One subsystem of Shewanella_hanedai_NWS_MAG_00004__testmultiplegenomes_RAST_fbamodel_SEED_model (TheMEMOLab/SalmonMicrobialGenomeAtlas_SMGA), a genome-scale metabolic model of Shewanella hanedai: 3 reactions and 4 genes.
The model file names no subsystems; reactions are grouped by the subsystem or pathway that their identifiers have in BiGG, VMH, KEGG or MetaCyc, so a group may be only a fragment of its pathway.

reaction | equation | compartment | EC | gene rule | PMID
sn-Glycero-3-phosphocholine glycerophosphohydrolase | H2O + Glycerophosphocholine => H+ + Glycerol-3-phosphate + Choline | cytosol_0 | 3.1.4.2, 3.1.4.46 | Shewanella_hanedai_NWS_MAG_00004__testmultiplegenomes.RAST.CDS.1724 or Shewanella_hanedai_NWS_MAG_00004__testmultiplegenomes.RAST.CDS.1091 | -
sn-Glycerol-3-phosphate:(acceptor) 2-oxidoreductase | FAD + H+ + Glycerol-3-phosphate <=> Glycerone-phosphate + FADH2 | cytosol_0 | 1.1.5.3, 1.1.99.5 | Shewanella_hanedai_NWS_MAG_00004__testmultiplegenomes.RAST.CDS.940 or Shewanella_hanedai_NWS_MAG_00004__testmultiplegenomes.RAST.CDS.1282 | -
sn-Glycero-3-phosphoethanolamine glycerophosphohydrolase | H2O + Glycerophosphoethanolamine => H+ + Glycerol-3-phosphate + Aminoethanol | cytosol_0 | 3.1.4.2, 3.1.4.46 | Shewanella_hanedai_NWS_MAG_00004__testmultiplegenomes.RAST.CDS.1724 or Shewanella_hanedai_NWS_MAG_00004__testmultiplegenomes.RAST.CDS.1091 | -

Genes: Shewanella_hanedai_NWS_MAG_00004__testmultiplegenomes.RAST.CDS.940, Shewanella_hanedai_NWS_MAG_00004__testmultiplegenomes.RAST.CDS.1282, Shewanella_hanedai_NWS_MAG_00004__testmultiplegenomes.RAST.CDS.1724, Shewanella_hanedai_NWS_MAG_00004__testmultiplegenomes.RAST.CDS.1091

Subsystem: Glycerophospholipid metabolism